Gamma-glutamyl cycle

Organism: Oryza brachyantha
Source: Plant Reactome R-OBR-1119342

Inferred computationally, by protein orthology, from the curated rice pathway; names of forms and residue numbers follow that pathway's proteins.

Parent pathway: Cofactor biosyntheses

Steps in order:

(1) 5-oxoprolinase (ATP-hydrolysing)
Equation: OPRO + H2O + ATP → L-Glu + Pi + ADP
Takes place in: cytosol
Catalysed by: OB10G16640, 5-oxoprolinase (ATP-hydrolyzing) activity (EC 3.5.2.9)
Where:
  OPRO = 5-oxo-L-prolinate
  L-Glu = L-glutamate(1-)
Followed by: step 2

(2) Glutamate--cysteine ligase
Equation: L-Cys + L-Glu + ATP → gGluCys + Pi + ADP
Takes place in: cytosol
Catalysed by: OB05G12060, glutamate-cysteine ligase activity (EC 6.3.2.2)
Where:
  L-Cys = L-cysteine zwitterion
  gGluCys = L-gamma-glutamyl-L-cysteinate(1-)
Followed by: step 3

(3) glutathione synthetase
Equation: gGluCys + ATP + Gly → GSH + Pi + ADP
Takes place in: cytosol
Catalysed by: Glutathione synthase., glutathione synthase activity (EC 6.3.2.3)
Where:
  Gly = glycine zwitterion
  GSH = glutathionate(1-)
  Glutathione synthase. = any of LOC102710932, OB11G25800

Genes (4): LOC102710932, OB05G12060, OB10G16640, OB11G25800